Toluene degradation - Labilithrix luteola
KEGG pathway llu00623
Organism: Labilithrix luteola (Prokaryotes > Bacteria > Myxococcota > Labilithrix)
The steps and any description are KEGG's general ones. This genome's genes are matched to them by orthology.
Only part of this genome's gene assignments is listed here.
Class: Metabolism > Xenobiotics biodegradation and metabolism

## Reactions
- Toluene => Benzyl alcohol. Benzyl alcohol + 2 Oxidized ferredoxin + H2O <=> Toluene + Oxygen + 2 Reduced ferredoxin + 2 H+ (R02550, EC 1.14.13.-). Catalysed by toluene monooxygenase system protein A: AKJ09_01040; toluene monooxygenase system protein D: AKJ09_01043; toluene monooxygenase system protein E: AKJ09_01044.
- Toluene => 3-Cresol. Toluene + Oxygen + NADPH + H+ <=> 3-Cresol + NADP+ + H2O (R03562, EC 1.14.13.-). Catalysed by toluene monooxygenase system protein A: AKJ09_01040; toluene monooxygenase system protein D: AKJ09_01043; toluene monooxygenase system protein E: AKJ09_01044.
- Toluene => 4-Cresol. Toluene + NADH + H+ + Oxygen <=> 4-Cresol + NAD+ + H2O (R05666, EC 1.14.13.236). Catalysed by toluene monooxygenase system protein A: AKJ09_01040; toluene monooxygenase system protein D: AKJ09_01043; toluene monooxygenase system protein E: AKJ09_01044.
- 3-Chloro-2-methyldienelactone => 3-Chloro-2-methylmaleylacetate. 3-Chloro-2-methyldienelactone + H2O <=> 3-Chloro-2-methylmaleylacetate (R09220, EC 3.1.1.45). Catalysed by carboxymethylenebutenolidase: AKJ09_01258, AKJ09_05129, AKJ09_06650, AKJ09_09306.
- 2-Chloro-5-methyl-cis-dienelactone => 2-Chloro-5-methylmaleylacetate. 2-Chloro-5-methyl-cis-dienelactone + H2O <=> 2-Chloro-5-methylmaleylacetate (R09222, EC 3.1.1.45). Catalysed by carboxymethylenebutenolidase: AKJ09_01258, AKJ09_05129, AKJ09_06650, AKJ09_09306.
